Pathway: Riboflavin metabolism - Corynebacterium suranareeae
KEGG pathway csur00740
Organism: Corynebacterium suranareeae (Prokaryotes > Bacteria > Actinomycetota > Corynebacterium)
The steps and any description are KEGG's general ones. This genome's genes are matched to them by orthology.
Class: Metabolism > Metabolism of cofactors and vitamins

Riboflavin biosynthesis, plants and bacteria, GTP => riboflavin/FMN/FAD (module M00125, partly present):
1) GTP => 2,5-Diamino-6-(5-phospho-D-ribosylamino)pyrimidin-4(3H)-one. GTP + 4 H2O <=> Formate + 2,5-Diamino-6-(5-phospho-D-ribosylamino)pyrimidin-4(3H)-one + 2 Orthophosphate (R00425, EC 3.5.4.25). Catalysed by 3,4-dihydroxy 2-butanone 4-phosphate synthase / GTP cyclohydrolase II: ribA (N24_1677).
2) 2,5-Diamino-6-(5-phospho-D-ribosylamino)pyrimidin-4(3H)-one => 5-Amino-6-(5'-phosphoribosylamino)uracil. 2,5-Diamino-6-(5-phospho-D-ribosylamino)pyrimidin-4(3H)-one + H2O <=> 5-Amino-6-(5'-phosphoribosylamino)uracil + Ammonia (R03459, EC 3.5.4.26). Catalysed by diaminohydroxyphosphoribosylaminopyrimidine deaminase / 5-amino-6-(5-phosphoribosylamino)uracil reductase: ribD (N24_1679).
3) 5-Amino-6-(5'-phosphoribosylamino)uracil => 5-Amino-6-(5'-phospho-D-ribitylamino)uracil. 5-Amino-6-(5'-phospho-D-ribitylamino)uracil + NADP+ <=> 5-Amino-6-(5'-phosphoribosylamino)uracil + NADPH + H+ (R03458, EC 1.1.1.193). Catalysed by diaminohydroxyphosphoribosylaminopyrimidine deaminase / 5-amino-6-(5-phosphoribosylamino)uracil reductase: ribD.
4) 5-Amino-6-(5'-phospho-D-ribitylamino)uracil => 5-Amino-6-(1-D-ribitylamino)uracil. Reaction R07280. No gene is listed for this step.
5) New starting compound: D-Ribulose 5-phosphate => L-3,4-Dihydroxybutan-2-one 4-phosphate. D-Ribulose 5-phosphate <=> L-3,4-Dihydroxybutan-2-one 4-phosphate + Formate (R07281, EC 4.1.99.12). Catalysed by 3,4-dihydroxy 2-butanone 4-phosphate synthase / GTP cyclohydrolase II: ribA.
6) 5-Amino-6-(1-D-ribitylamino)uracil + L-3,4-Dihydroxybutan-2-one 4-phosphate => 6,7-Dimethyl-8-(D-ribityl)lumazine. 5-Amino-6-(1-D-ribitylamino)uracil + L-3,4-Dihydroxybutan-2-one 4-phosphate <=> 6,7-Dimethyl-8-(D-ribityl)lumazine + 2 H2O + Orthophosphate (R04457, EC 2.5.1.78). Catalysed by 6,7-dimethyl-8-ribityllumazine synthase: ribH (N24_1676).
7) 6,7-Dimethyl-8-(D-ribityl)lumazine => Riboflavin. 2 6,7-Dimethyl-8-(D-ribityl)lumazine <=> Riboflavin + 5-Amino-6-(1-D-ribitylamino)uracil (R00066, EC 2.5.1.9). Catalysed by riboflavin synthase: ribC (N24_1678).
8) Riboflavin => FMN. ATP + Riboflavin <=> ADP + FMN (R00549, EC 2.7.1.26). Catalysed by riboflavin kinase: N24_0051; riboflavin kinase / FMN adenylyltransferase: ribF (N24_2049).
9) FMN => FAD. ATP + FMN <=> Diphosphate + FAD (R00161, EC 2.7.7.2). Catalysed by riboflavin kinase / FMN adenylyltransferase: ribF.

Further reactions:
* FMN => Reduced FMN. Reduced FMN + NADP+ <=> FMN + NADPH + H+ (R05706, EC 1.5.1.38). Catalysed by FMN reductase: N24_1732.
* Prenol => Dimethylallyl phosphate. Prenol + ATP <=> Dimethylallyl phosphate + ADP (R12897, EC 2.7.1.-). Catalysed by hydroxyethylthiazole kinase: thiM (N24_1555).
